Organism: Paenimyroides tangerinum. Proteins placed by automatic annotation (unreviewed entries).

Member: UDP-glucose 4-epimerase (EC 5.1.3.2). Genes: galE (EG240_13965, A0A3P3W016)
  UDP-alpha-D-glucose = UDP-alpha-D-galactose [RHEA:22168]

Pathway: galactose metabolism (carbohydrate metabolism) in Paenimyroides tangerinum.
